Organism: Nocardioides oleivorans. Proteins placed by automatic annotation (unreviewed entries).

Member: 3-hydroxyacyl-CoA dehydrogenase (EC 1.1.1.35). Genes: EUA93_16960 (A0A4Q2RV13), EUA93_05715 (A0A4Q2S0K8)
  a (3S)-3-hydroxyacyl-CoA + NAD(+) = a 3-oxoacyl-CoA + NADH + H(+) [RHEA:22432]

Pathway: fatty acid beta-oxidation (lipid metabolism) in Nocardioides oleivorans.
